# Mycobacterium sp. 20KCMC460

Carbohydrate-active enzymes of this genome, by CAZy family (locus or protein name [GenBank protein]).
Taxonomy ID: 2903536
Lineage: cellular organisms; Bacteria; Bacillati; Actinomycetota; Actinomycetes; Mycobacteriales; Mycobacteriaceae; Mycobacterium; unclassified Mycobacterium
Glycoside Hydrolases (GH) in 37 proteins; GlycosylTransferases (GT) in 52 proteins; Carbohydrate Esterases (CE) in 18 proteins; Carbohydrate-Binding Modules (CBM) in 6 proteins

GH3
  MKCMC460_07680 (LpqI) [BDE11908.1]
  MKCMC460_07030 (BglS) [BDE11843.1]
GH5
  MKCMC460_47870 [BDE15927.1]
  MKCMC460_01030 [BDE11243.1]
GH6
  MKCMC460_04220 (Cela1) [BDE11562.1]
GH13
  MKCMC460_26960 (TreY) [BDE13836.1]
  MKCMC460_39980 (AglA) [BDE15138.1]
  MKCMC460_30680 [BDE14208.1]
  MKCMC460_42240 (GlgE) [BDE15364.1]
  MKCMC460_05950 (TreS) [BDE11735.1]
GH15
  MKCMC460_39240 [BDE15064.1]
GH16
  MKCMC460_31590 [BDE14299.1]
  MKCMC460_08310 [BDE11971.1]
GH38
  MKCMC460_12110 [BDE12351.1]
GH57
  MKCMC460_19810 [BDE13121.1]
GH65
  MKCMC460_29190 [BDE14059.1]
  MKCMC460_13810 [BDE12521.1]
GH76
  MKCMC460_09160 [BDE12056.1]
GH77
  MKCMC460_29840 (MalQ) [BDE14124.1]
GH92
  MKCMC460_11760 [BDE12316.1]
GH178
  MKCMC460_31690 [BDE14309.1]
GH183
  MKCMC460_29130 [BDE14053.1]
  MKCMC460_55610 [BDE16701.1]
  MKCMC460_08980 (fragment) [BDE12038.1]
GHnc
  MKCMC460_18890 [BDE13029.1]
  MKCMC460_50430 (LpqU) [BDE16183.1]
  MKCMC460_39780 (RpfE) [BDE15118.1]
  MKCMC460_47650 [BDE15905.1]
  MKCMC460_40890 [BDE15229.1]
  MKCMC460_18260 [BDE12966.1]
  MKCMC460_30970 (RpfC) [BDE14237.1]
  MKCMC460_60230 [BDE17163.1]
  MKCMC460_31640 [BDE14304.1]
GT1
  MKCMC460_22870 [BDE13427.1]
  MKCMC460_19640 [BDE13104.1]
  MKCMC460_28720 [BDE14012.1]
  MKCMC460_26520 [BDE13792.1]
GT2
  MKCMC460_57730 [BDE16913.1]
  MKCMC460_57000 [BDE16840.1]
  MKCMC460_26360 [BDE13776.1]
  MKCMC460_38590 [BDE14999.1]
  MKCMC460_20240 [BDE13164.1]
  MKCMC460_26460 (fragment) [BDE13786.1]
  MKCMC460_26630 [BDE13803.1]
  MKCMC460_32810 [BDE14421.1]
  MKCMC460_26410 (fragment) [BDE13781.1]
  MKCMC460_12480 (MftF) [BDE12388.1]
  MKCMC460_01460 (Glft1) [BDE11286.1]
  MKCMC460_01830 [BDE11323.1]
  MKCMC460_15270 (WbbL) [BDE12667.1]
GT4
  MKCMC460_47770 (GlgA) [BDE15917.1]
  MKCMC460_50810 [BDE16221.1]
  MKCMC460_35260 (PimB) [BDE14666.1]
  MKCMC460_24190 (PimA) [BDE13559.1]
  MKCMC460_29460 [BDE14086.1]
  MKCMC460_53680 [BDE16508.1]
  MKCMC460_19800 [BDE13120.1]
  MKCMC460_31710 [BDE14311.1]
  MKCMC460_57760 [BDE16916.1]
  MKCMC460_07450 [BDE11885.1]
  MKCMC460_10480 (MshA) [BDE12188.1]
  MKCMC460_11260 (MgtA) [BDE12266.1]
GT20
  MKCMC460_55330 (OtsA) [BDE16673.1]
GT26
  MKCMC460_50720 [BDE16212.1]
GT28
  MKCMC460_34980 (MurG) [BDE14638.1]
GT35
  MKCMC460_18990 [BDE13039.1]
  MKCMC460_42230 (GlgP) [BDE15363.1]
GT39
  MKCMC460_50920 (PmT) [BDE16232.1]
GT51
  MKCMC460_57590 (Pona2) [BDE16899.1]
  MKCMC460_03430 (Pona1) [BDE11483.1]
GT53
  MKCMC460_01670 (EmbB) [BDE11307.1]
  MKCMC460_01640 (EmbC) [BDE11304.1]
  MKCMC460_01660 (EmbA) [BDE11306.1]
GT81
  MKCMC460_47810 [BDE15921.1]
GT83
  MKCMC460_27750 (fragment) [BDE13915.1]
GT85
  MKCMC460_01630 [BDE11303.1]
GT87
  MKCMC460_55720 [BDE16712.1]
  MKCMC460_35190 [BDE14659.1]
  MKCMC460_48400 (PimE) (fragment) [BDE15980.1]
GT89
  MKCMC460_01800 (AftB) [BDE11320.1]
GT119
  MKCMC460_34990 (FtsW) [BDE14639.1]
  MKCMC460_03030 (RodA) [BDE11443.1]
GTnc
  MKCMC460_53700 [BDE16510.1]
GTnc+GT4
  MKCMC460_50750 [BDE16215.1]
CE1
  MKCMC460_47040 (Mpt51) [BDE15844.1]
  MKCMC460_38690 (FbpB) [BDE15009.1]
  MKCMC460_31010 (FbpB) [BDE14241.1]
  MKCMC460_01790 (FbpB) [BDE11319.1]
  MKCMC460_01780 (Mpt51) [BDE11318.1]
  MKCMC460_05980 (FbpC) [BDE11738.1]
CE4
  MKCMC460_49510 [BDE16091.1]
CE5
  MKCMC460_54130 [BDE16553.1]
  MKCMC460_31750 [BDE14315.1]
  MKCMC460_31630 (Cut2) [BDE14303.1]
  MKCMC460_14790 [BDE12619.1]
  MKCMC460_13180 (Cut3) [BDE12458.1]
  MKCMC460_13170 (Cut2) [BDE12457.1]
  MKCMC460_05360 [BDE11676.1]
  MKCMC460_00490 (Cut5) [BDE11189.1]
CE9
  MKCMC460_14390 (NagA) [BDE12579.1]
CE14
  MKCMC460_49690 (McA) [BDE16109.1]
  MKCMC460_48310 (MshB) [BDE15971.1]
CBM2
  MKCMC460_25050 [BDE13645.1]
CBM48+GH13
  MKCMC460_42250 (GlgB) [BDE15365.1]
  MKCMC460_26950 (TreZ) [BDE13835.1]
  MKCMC460_26970 (GlgX) [BDE13837.1]
  MKCMC460_29120 (GlgX) [BDE14052.1]
CBM50
  MKCMC460_39750 [BDE15115.1]